MapMan bin: Photosynthesis > calvin cycle > ribulose-1,5-bisphosphat carboxylase/oxygenase (RuBisCo) activity > RuBisCo assembly > CPN60 assembly chaperone complex
Species: Ostreococcus lucimarinus
Database: MapMan bin assignment (Mercator4 X4, Ensembl Plants 39)
Identifier: 1.2.1.2.1
Parent bin: Photosynthesis > calvin cycle > ribulose-1,5-bisphosphat carboxylase/oxygenase (RuBisCo) activity > RuBisCo assembly
Child terms with annotated genes: Photosynthesis > calvin cycle > ribulose-1,5-bisphosphat carboxylase/oxygenase (RuBisCo) activity > RuBisCo assembly > CPN60 assembly chaperone complex > CPN60a component (1); Photosynthesis > calvin cycle > ribulose-1,5-bisphosphat carboxylase/oxygenase (RuBisCo) activity > RuBisCo assembly > CPN60 assembly chaperone complex > CPN60b component (1)

Photosynthesis > calvin cycle > ribulose-1,5-bisphosphat carboxylase/oxygenase (RuBisCo) activity > RuBisCo assembly > CPN60 assembly chaperone complex > CPN60a component (1):
CPN60A

Photosynthesis > calvin cycle > ribulose-1,5-bisphosphat carboxylase/oxygenase (RuBisCo) activity > RuBisCo assembly > CPN60 assembly chaperone complex > CPN60b component (1):
- CPN60B (chaperonin 60 beta chain, chloroplast)
